Folate transport and metabolism - Vitreoscilla stercoraria
KEGG pathway vst04981
Organism: Vitreoscilla stercoraria (Prokaryotes > Bacteria > Betaproteobacteria > Vitreoscilla)
Derived from the reference map by orthology, which does not show that the pathway is active here.
Class: Organismal Systems > Digestive system

Genes
LVJ81_11065: 5-formyltetrahydrofolate cyclo-ligase [K01934; EC 6.3.3.2]
LVJ81_09745: dihydrofolate reductase [K00287; EC 1.5.1.3]
LVJ81_06685: serine hydroxymethyltransferase [K00600; EC 2.1.2.1]
LVJ81_09355: serine hydroxymethyltransferase [K00600; EC 2.1.2.1]
LVJ81_09750: thymidylate synthase [K00560; EC 2.1.1.45]
metH (LVJ81_12565): methionine synthase [K00548; EC 2.1.1.13]
